Type IVB secretion/DNA transfer system in Planococcus antarcticus DSM 14505

Genome GCF_001687565.2 (Bacilli); 1 of 7 orthologous groups present.

- DotG, Type IVB secretion/DNA transfer system protein DotG/IcmE, contains pentapeptide repeats (COG1357): BBH88_RS16170 (WP_065536497.1, 213 aa)
Not found in this genome: DotC (COG6034), DotD (COG6035), DotE (COG6036), DotF (COG6037), DotH (COG6038), DotN (COG6039)
